A KEGG organism pathway
Organism: Puntigrus tetrazona (Sumatra barb) (Eukaryotes > Animals > Fishes > Cypriniformes)
The steps and any description are KEGG's general ones. This genome's genes are matched to them by orthology.

[Reaction sequence 1]
Step 1: Lactosylceramide => GM3. CMP-N-acetylneuraminate + Lactosylceramide <=> CMP + GM3 (R05937, EC 2.4.3.9). Catalysed by lactosylceramide alpha-2,3-sialyltransferase (sialyltransferase 9): st3gal5 (122357592).
Step 2: GM3 => GD3. CMP-N-acetylneuraminate + GM3 <=> CMP + GD3 (R05940, EC 2.4.3.8). Catalysed by alpha-N-acetylneuraminate alpha-2,8-sialyltransferase (sialyltransferase 8A): st8sia1 (122342725).
Step 3: GD3 => GT3. CMP-N-acetylneuraminate + GD3 <=> CMP + GT3 (R05947, EC 2.4.3.8). Catalysed by alpha-N-acetyl-neuraminate alpha-2,8-sialyltransferase (sialyltransferase 8E): st8sia5 (122332544); alpha-N-acetylneuraminate alpha-2,8-sialyltransferase (sialyltransferase 8A): st8sia1.

[Further reactions]
Lactosylceramide => GA2. UDP-N-acetyl-D-galactosamine + Lactosylceramide <=> UDP + GA2 (R05938, EC 2.4.1.92). Catalysed by (N-Acetylneuraminyl)-galactosylglucosylceramide N-acetylgalactosaminyltransferase: b4galnt1a (122329311), b4galnt1b (122347215).
GA2 => Asialo-GM1. UDP-D-galactose + GA2 <=> UDP + Asialo-GM1 (R05956, EC 2.4.1.62). Catalysed by ganglioside galactosyltransferase: b3galt4 (122334177).
Asialo-GM1 => GM1b. CMP-N-acetylneuraminate + Asialo-GM1 <=> CMP + GM1b (R05957, EC 2.4.3.2). Catalysed by beta-galactoside alpha-2,3-sialyltransferase (sialyltransferase 4A): 122340562; beta-galactoside alpha-2,3-sialyltransferase (sialyltransferase 4B): st3gal2 (122362794).
GM1b => GD1c. CMP-N-acetylneuraminate + GM1b <=> CMP + GD1c (R05958). Catalysed by alpha-N-acetyl-neuraminate alpha-2,8-sialyltransferase (sialyltransferase 8E): st8sia5.
GM1b => GD1a. CMP-N-acetylneuraminate + GM1b <=> CMP + GD1a (R05959, EC 2.4.3.7). Catalysed by N-acetylgalactosaminide alpha-2,6-sialyltransferase (sialyltransferase 7C): st6galnac3 (122328537); N-acetylgalactosaminide alpha-2,6-sialyltransferase (sialyltransferase 7D): st6galnac4 (122332599); N-acetylgalactosaminide alpha-2,6-sialyltransferase (sialyltransferase 7E): st6galnac5b (122350439), st6galnac5a (122357108); N-acetylgalactosaminide alpha-2,6-sialyltransferase (sialyltransferase 7F): st6galnac6 (122332536).
GM3 => GM2. UDP-N-acetyl-D-galactosamine + GM3 <=> UDP + GM2 (R05939, EC 2.4.1.92). Catalysed by (N-Acetylneuraminyl)-galactosylglucosylceramide N-acetylgalactosaminyltransferase: b4galnt1a, b4galnt1b.
GM2 => GM1. UDP-D-galactose + GM2 <=> UDP + GM1 (R05941, EC 2.4.1.62). Catalysed by ganglioside galactosyltransferase: b3galt4.
GM1 => GD1a. CMP-N-acetylneuraminate + GM1 <=> CMP + GD1a (R05942, EC 2.4.3.2). Catalysed by beta-galactoside alpha-2,3-sialyltransferase (sialyltransferase 4A): 122340562; beta-galactoside alpha-2,3-sialyltransferase (sialyltransferase 4B): st3gal2.
GD1a => GT1a. CMP-N-acetylneuraminate + GD1a <=> CMP + GT1a (R05943, EC 2.4.3.-). Catalysed by alpha-N-acetyl-neuraminate alpha-2,8-sialyltransferase (sialyltransferase 8E): st8sia5.
GD1a => GT1aalpha. CMP-N-acetylneuraminate + GD1a <=> CMP + GT1aalpha (R05945). Catalysed by N-acetylgalactosaminide alpha-2,6-sialyltransferase (sialyltransferase 7F): st6galnac6.
GM1 => GM2. GM1 + H2O <=> GM2 + D-Galactose (R06010, EC 3.2.1.23). Catalysed by beta-galactosidase: glb1 (122343140).
GM2 => GM3. GM2 + H2O <=> GM3 + N-Acetyl-D-galactosamine (R06004, EC 3.2.1.52). Catalysed by hexosaminidase: hexa (122331208), hexb (122345290).
GD3 => GD2. UDP-N-acetyl-D-galactosamine + GD3 <=> UDP + GD2 (R05946, EC 2.4.1.92). Catalysed by (N-Acetylneuraminyl)-galactosylglucosylceramide N-acetylgalactosaminyltransferase: b4galnt1a, b4galnt1b.
GD2 => GD1b. UDP-D-galactose + GD2 <=> UDP + GD1b (R05948, EC 2.4.1.62). Catalysed by ganglioside galactosyltransferase: b3galt4.
GD1b => GT1b. CMP-N-acetylneuraminate + GD1b <=> CMP + GT1b (R05949, EC 2.4.3.2). Catalysed by beta-galactoside alpha-2,3-sialyltransferase (sialyltransferase 4A): 122340562; beta-galactoside alpha-2,3-sialyltransferase (sialyltransferase 4B): st3gal2.
GT1b => GQ1b. CMP-N-acetylneuraminate + GT1b <=> CMP + GQ1b (R05950, EC 2.4.99.-). Catalysed by alpha-N-acetyl-neuraminate alpha-2,8-sialyltransferase (sialyltransferase 8E): st8sia5.
GT1b => GQ1balpha. CMP-N-acetylneuraminate + GT1b <=> CMP + GQ1balpha (R05951). Catalysed by N-acetylgalactosaminide alpha-2,6-sialyltransferase (sialyltransferase 7F): st6galnac6.
GT3 => GT2. UDP-N-acetyl-D-galactosamine + GT3 <=> UDP + GT2 (R05952, EC 2.4.1.92). Catalysed by (N-Acetylneuraminyl)-galactosylglucosylceramide N-acetylgalactosaminyltransferase: b4galnt1a, b4galnt1b.
GT2 => GT1c. UDP-D-galactose + GT2 <=> UDP + GT1c (R05953, EC 2.4.1.62). Catalysed by ganglioside galactosyltransferase: b3galt4.

[Other genes on the map]
slc33a1 (122335092): MFS transporter, PAT family, solute carrier family 33 (acetyl-CoA transportor), member 1 [K03372; EC 2.3.1.-]

The pathway described above: Glycosphingolipid biosynthesis - ganglio series - Puntigrus tetrazona (Sumatra barb)
KEGG pathway ptet00604
Class: Metabolism > Glycan biosynthesis and metabolism

[Modules complete in this genome]
Glycosphingolipid biosynthesis, ganglio series, LacCer => GT3 (M00069)
